FoF1-type ATP synthase in Ruegeria pomeroyi DSS-3

Genome GCF_000011965.2 (Alphaproteobacteria); 9 of 12 orthologous groups present.

- AtpA, FoF1-type ATP synthase, alpha subunit (COG0056; EC 7.1.2.2): SPO_RS16030 (WP_011048854.1, 512 aa)
  ATP + H2O + 4 H(+)(in) = ADP + phosphate + 5 H(+)(out)
- AtpD, FoF1-type ATP synthase, beta subunit (COG0055; EC 7.1.2.2): SPO_RS16020 (WP_011048852.1, 474 aa)
  ATP + H2O + 4 H(+)(in) = ADP + phosphate + 5 H(+)(out)
- AtpG, FoF1-type ATP synthase, gamma subunit (COG0224; EC 7.1.2.2): SPO_RS16025 (WP_011048853.1, 291 aa)
  ATP + H2O + 4 H(+)(in) = ADP + phosphate + 5 H(+)(out)
- AtpH, FoF1-type ATP synthase, delta subunit (COG0712; EC 7.1.2.2): SPO_RS16035 (WP_011048855.1, 186 aa)
  ATP + H2O + 4 H(+)(in) = ADP + phosphate + 5 H(+)(out)
- AtpC, FoF1-type ATP synthase, epsilon subunit (COG0355; EC 7.1.2.2): SPO_RS16015 (WP_011048851.1, 136 aa)
  ATP + H2O + 4 H(+)(in) = ADP + phosphate + 5 H(+)(out)
- AtpB, FoF1-type ATP synthase, membrane subunit a (COG0356; EC 7.1.2.2): SPO_RS16390 (WP_144084073.1, 235 aa)
  ATP + H2O + 4 H(+)(in) = ADP + phosphate + 5 H(+)(out)
- AtpF, FoF1-type ATP synthase, membrane subunit b or b' (COG0711; EC 7.1.2.2): SPO_RS16375 (WP_011048923.1, 190 aa), SPO_RS16380 (WP_011048924.1, 181 aa)
  ATP + H2O + 4 H(+)(in) = ADP + phosphate + 5 H(+)(out)
- AtpE, FoF1-type ATP synthase, membrane subunit c/Archaeal/vacuolar-type H+-ATPase, subunit K (COG0636; EC 7.1.2.2): SPO_RS16385 (WP_011048925.1, 74 aa)
  ATP + H2O + 4 H(+)(in) = ADP + phosphate + 5 H(+)(out)
- AtpZ, FoF1-type ATP synthase AtpZ/Atp1/AtpQ subunit, putative Ca2+/Mg2+ transporter (COG5336; EC 7.1.2.2): SPO_RS16395 (WP_044029354.1, 114 aa)
  ATP + H2O + 4 H(+)(in) = ADP + phosphate + 5 H(+)(out)
Not found in this genome: AtpI (COG3312), Atp1 (COG5756), AtpR (COG5757)
